# Cytoskeleton organisation > microfilament network > actin polymerisation > formin actin filament elongation factor activities > group-I formin

Organism: Glycine max
Source: MapMan bin assignment (MapMan store resource 533)

Genes assigned to this bin (26):
LOC100800333, LOC100780368, LOC100805407, LOC100793761, LOC100806759, LOC100781860, LOC100776340, LOC100816477, LOC100778804, LOC100793413, LOC100801837, LOC100815532, LOC100802678, LOC100798670, LOC100819989, LOC100776403, LOC100786203, LOC100780844, LOC100783219, LOC100792872, LOC100791689, LOC100776210, LOC100803578, LOC100811929, LOC100806929,
LOC100782988

Identifier: 20.2.2.6.1
Parent bin: Cytoskeleton organisation > microfilament network > actin polymerisation > formin actin filament elongation factor activities
